A KEGG organism pathway
Organism: Haloterrigena turkmenica (Prokaryotes > Archaea > Methanobacteriota > Haloterrigena)
Projected from a reference pathway through KEGG orthologs, so not all of it need apply to this organism.

Reactions:
  L-Glutamate => L-Glutamyl 5-phosphate. ATP + L-Glutamate <=> ADP + L-Glutamyl 5-phosphate (R00239, EC 2.7.2.11). Catalysed by glutamate 5-kinase: Htur_2208.
  L-Glutamyl 5-phosphate => L-Glutamate 5-semialdehyde. L-Glutamate 5-semialdehyde + Orthophosphate + NADP+ <=> L-Glutamyl 5-phosphate + NADPH + H+ (R03313, EC 1.2.1.41). Catalysed by glutamate-5-semialdehyde dehydrogenase: Htur_2209.

The pathway described above: Carbapenem biosynthesis - Haloterrigena turkmenica
KEGG pathway htu00332
Class: Metabolism > Biosynthesis of other secondary metabolites

Carbapenems are broad-spectrum beta-lactam antibiotics, which are often considered as the antibiotics of last resort. A naturally occurring carbapenem, thienamycin, was first discovered in Streptomyces cattleya. This diagram shows how a simple carbapenem, carbapenem-3-carboxylate, is synthesized from malonyl-CoA and pyrroline-5-carboxylate. For structurally complex carbapenems, such as thienamycin, olivanic acid, epi-thienamycin and carbapenems of the OA-6129 group, uncertainty remains about the mechanism and timing for the inversion of the C-5 carbapenam bridgehead, the desaturation of the C-2/C-3 bond and the attachment of the C-2 and C-6 side chains.
